A KEGG organism pathway
Organism: Mycobacterium burgundiense (Prokaryotes > Bacteria > Actinomycetota > Mycolicibacterium)
Derived from the reference map by orthology, which does not show that the pathway is active here.
Only part of this genome's gene assignments is listed here.

## Reaction sequence 1 (genes listed for only part of it)
1. Catechol => cis,cis-Muconate. Catechol + Oxygen <=> cis,cis-Muconate (R00817, EC 1.13.11.1). Catalysed by catechol 1,2-dioxygenase: catA (MU0053_003517).
2. cis,cis-Muconate <=> (S)-5-Oxo-2,5-dihydrofuran-2-acetate. Reaction R06989.
3. (S)-5-Oxo-2,5-dihydrofuran-2-acetate <=> 2-Oxo-2,3-dihydrofuran-5-acetate (R06990, EC 5.3.3.4). Catalysed by muconolactone D-isomerase: catC (MU0053_003516).
4. 2-Oxo-2,3-dihydrofuran-5-acetate => 3-Oxoadipate. 2-Oxo-2,3-dihydrofuran-5-acetate + H2O <=> 3-Oxoadipate (R02991, EC 3.1.1.24). Catalysed by 3-oxoadipate enol-lactonase: pcaD (MU0053_003527); 3-oxoadipate enol-lactonase / 4-carboxymuconolactone decarboxylase: pcaC (MU0053_005111).

## Further reactions
  2-Hydroxycyclohexane-1-carbonyl-CoA => 2-Oxocyclohexane-1-carbonyl-CoA. 2-Hydroxycyclohexane-1-carbonyl-CoA + NAD+ <=> 2-Oxocyclohexane-1-carbonyl-CoA + NADH + H+ (R05582, EC 1.1.1.-). Catalysed by 2-hydroxycyclohexanecarboxyl-CoA dehydrogenase: MU0053_001312, MU0053_004886.
  Cyclohexane-1-carboxylate => trans-4-Hydroxycyclohexanecarboxylate. Cyclohexane-1-carboxylate + 2 Reduced ferredoxin + Oxygen + 2 H+ <=> trans-4-Hydroxycyclohexanecarboxylate + 2 Oxidized ferredoxin + H2O (R13327, EC 1.14.15.40). Catalysed by 3-phenylpropionate/trans-cinnamate dioxygenase ferredoxin reductase component: MU0053_002377, MU0053_005098.
  2-Hydroxy-2,4-pentadienoate => 4-Hydroxy-2-oxopentanoate. 2-Hydroxy-2,4-pentadienoate + H2O <=> 4-Hydroxy-2-oxopentanoate (R02601, EC 4.2.1.80). Catalysed by 2-keto-4-pentenoate hydratase: MU0053_000432.
  4-Hydroxy-2-oxopentanoate => Acetaldehyde + Pyruvate. Acetaldehyde + Pyruvate <=> 4-Hydroxy-2-oxopentanoate (R00750, EC 4.1.3.39). Catalysed by 4-hydroxy 2-oxovalerate aldolase: dmpG (MU0053_000434).
  Acetaldehyde <=> Acetyl-CoA. Acetaldehyde + CoA + NAD+ <=> Acetyl-CoA + NADH + H+ (R00228, EC 1.2.1.10). Catalysed by acetaldehyde dehydrogenase: MU0053_000433.
  3-Oxoadipyl-CoA => Succinyl-CoA + Acetyl-CoA. Succinyl-CoA + Acetyl-CoA <=> CoA + 3-Oxoadipyl-CoA (R00829, EC 2.3.1.16). Catalysed by acetyl-CoA acyltransferase: MU0053_000410, MU0053_000422, MU0053_000981, MU0053_001064, MU0053_001354, MU0053_001452, MU0053_002793, MU0053_002813.
  3,4-Dihydroxybenzoate => 3-Carboxy-cis,cis-muconate. 3,4-Dihydroxybenzoate + Oxygen <=> 3-Carboxy-cis,cis-muconate (R01631, EC 1.13.11.3). Catalysed by protocatechuate 3,4-dioxygenase, alpha subunit: pcaG (MU0053_000662), pcaG (MU0053_005089), pcaG (MU0053_005113); protocatechuate 3,4-dioxygenase, beta subunit: pcaH (MU0053_000663), pcaH (MU0053_005088), pcaH (MU0053_005114).
  3-Carboxy-cis,cis-muconate => 2-Carboxy-2,5-dihydro-5-oxofuran-2-acetate. 2-Carboxy-2,5-dihydro-5-oxofuran-2-acetate <=> 3-Carboxy-cis,cis-muconate (R03307, EC 5.5.1.2). Catalysed by 3-carboxy-cis,cis-muconate cycloisomerase: MU0053_000661.
  2-Carboxy-2,5-dihydro-5-oxofuran-2-acetate <=> 2-Oxo-2,3-dihydrofuran-5-acetate. 2-Carboxy-2,5-dihydro-5-oxofuran-2-acetate <=> 2-Oxo-2,3-dihydrofuran-5-acetate + CO2 (R03470, EC 4.1.1.44). Catalysed by 4-carboxymuconolactone decarboxylase: MU0053_000321, MU0053_000514, pcaC (MU0053_000660), MU0053_001414, MU0053_004286; 3-oxoadipate enol-lactonase / 4-carboxymuconolactone decarboxylase: pcaC.
  Pimeloyl-CoA => 6-Carboxyhex-2-enoyl-CoA. Pimeloyl-CoA + NAD+ <=> 6-Carboxyhex-2-enoyl-CoA + NADH + H+ (R05311, EC 1.3.1.62). Catalysed by pimeloyl-CoA dehydrogenase large subunit: MU0053_004954; pimeloyl-CoA dehydrogenase small subunit: MU0053_003376.
  3-Hydroxypimeloyl-CoA => 3-Oxopimeloyl-CoA. 3-Hydroxypimeloyl-CoA + NAD+ <=> 3-Oxopimeloyl-CoA + NADH + H+ (R05305, EC 1.1.1.35). Catalysed by 3-hydroxyacyl-CoA dehydrogenase / enoyl-CoA hydratase / 3-hydroxybutyryl-CoA epimerase: MU0053_000691.
  3-Oxopimeloyl-CoA => Glutaryl-CoA. 3-Oxopimeloyl-CoA + CoA <=> Glutaryl-CoA + Acetyl-CoA (R05586, EC 2.3.1.16). Catalysed by acetyl-CoA acyltransferase: MU0053_000410, MU0053_000422, MU0053_000981, MU0053_001064, MU0053_001354, MU0053_001452, MU0053_002793, MU0053_002813.
  Crotonoyl-CoA => (S)-3-Hydroxybutanoyl-CoA. (S)-3-Hydroxybutanoyl-CoA <=> Crotonoyl-CoA + H2O (R03026, EC 4.2.1.17). Catalysed by enoyl-CoA hydratase: MU0053_000990, MU0053_001576, MU0053_002698, MU0053_003308; 3-hydroxyacyl-CoA dehydrogenase / enoyl-CoA hydratase / 3-hydroxybutyryl-CoA epimerase: MU0053_000691.
  (S)-3-Hydroxybutanoyl-CoA => Acetoacetyl-CoA. (S)-3-Hydroxybutanoyl-CoA + NADP+ <=> Acetoacetyl-CoA + NADPH + H+ (R01976, EC 1.1.1.157). Catalysed by 3-hydroxybutyryl-CoA dehydrogenase: MU0053_000824, MU0053_004025.
  Acetoacetyl-CoA => Acetyl-CoA. 2 Acetyl-CoA <=> CoA + Acetoacetyl-CoA (R00238, EC 2.3.1.16, 2.3.1.9). Catalysed by acetyl-CoA C-acetyltransferase: MU0053_000461, MU0053_000523, MU0053_000690, MU0053_000814, MU0053_000993, MU0053_001320, MU0053_001322, MU0053_001384, MU0053_001661, MU0053_002375, MU0053_003528, MU0053_004323, MU0053_004347, MU0053_004988, MU0053_005040; acetyl-CoA acyltransferase: MU0053_000410, MU0053_000422, MU0053_000981, MU0053_001064, MU0053_001354, MU0053_001452, MU0053_002793, MU0053_002813.
  Benzoate => (1R,6S)-1,6-Dihydroxycyclohexa-2,4-diene-1-carboxylate. Benzoate + NADH + H+ + Oxygen <=> (1R,6S)-1,6-Dihydroxycyclohexa-2,4-diene-1-carboxylate + NAD+ (R05621, EC 1.14.12.10). Catalysed by benzoate/toluate 1,2-dioxygenase subunit alpha: benA (MU0053_003520); benzoate/toluate 1,2-dioxygenase subunit beta: benB (MU0053_003521).
  Benzoate => (1R,6S)-1,6-Dihydroxycyclohexa-2,4-diene-1-carboxylate. Benzoate + NADPH + H+ + Oxygen <=> (1R,6S)-1,6-Dihydroxycyclohexa-2,4-diene-1-carboxylate + NADP+ (R05622, EC 1.14.12.10). Catalysed by benzoate/toluate 1,2-dioxygenase subunit alpha: benA; benzoate/toluate 1,2-dioxygenase subunit beta: benB.

Name of this pathway: Benzoate degradation - Mycobacterium burgundiense
KEGG pathway mbug00362
Class: Metabolism > Xenobiotics biodegradation and metabolism
